ethylene biosynthesis I (plants)

Organism: Camellia sinensis
Source: TeaCyc enzyme list, placed on PMN pathways by enzyme name (computationally predicted pathway/genome database)

Identifier: ETHYL-PWY
Synonyms: ethene biosynthesis from methionine
Pathway class: Ethene Biosynthesis
Evidence in the reference record: experimental
References: PMID 19947911

Summary (from the reference record of this pathway):
General Information: Bacteria, fungi, and plants produce ethylene. In plants, ethylene is an important hormone that regulates plant growth and development. It is well-known as a fruit-ripening hormone and is biologically active in trace amounts. Ethylene also plays a general role as a growth inhibitor in promoting leaf and flower senescence and abscission. In plants, methionine is the only known precursor of ethylene biosynthesis. Ethylene is synthesized from methionine through intermediates S-adenosyl-methionine (SAM) and aminocyclopropane-carboxylate (ACC). Ethylene synthesis can be induced by environmental stress and other plant growth hormones such as auxin. Its production and action can be inhibited by specific ethylene inhibitors such as silver and high concentration of CO2.

Reaction steps:
1. ATP + L-methionine + H2O => S-adenosyl-L-methionine + phosphate + diphosphate (EC 2.5.1.6; S-ADENMETSYN-RXN)
   enzyme: methionine adenosyltransferase, encoded by CSS0041489, CSS0005939, CSS0008561, CSS0014929, CSS0016252, CSS0037881
2. S-adenosyl-L-methionine => H+ + S-methyl-5'-thioadenosine + 1-aminocyclopropane-1-carboxylate (EC 4.4.1.14; 4.4.1.14-RXN)
   enzyme: 1-aminocyclopropane-1-carboxylate synthase, encoded by CSS0041403, CSS0023809, CSS0000846, CSS0024956, CSS0003531, CSS0003697, CSS0027641, CSS0008894, CSS0009050, CSS0028679, CSS0010998, CSS0030039, CSS0033170, CSS0014023, CSS0034740, CSS0047159, CSS0034912, CSS0018228, CSS0019054
3. H+ + L-ascorbate + 1-aminocyclopropane-1-carboxylate + dioxygen => 2 H2O + ethene + dehydroascorbate + hydrogen cyanide + CO2 (EC 1.14.17.4; ETHYL-RXN)
   enzyme: 1-aminocyclopropane-1-carboxylate oxidase, encoded by CSS0042460, CSS0022476, CSS0000425, CSS0023813, CSS0001495, CSS0002163, CSS0004829, CSS0027544, CSS0027842, CSS0008883, CSS0030701, CSS0031074, CSS0031289, CSS0031656, CSS0013328, CSS0034471, CSS0014460, CSS0014632, CSS0016175, CSS0017231

Genes (45): CSS0041489, CSS0005939, CSS0008561, CSS0014929, CSS0016252, CSS0037881, CSS0041403, CSS0023809, CSS0000846, CSS0024956, CSS0003531, CSS0003697, CSS0027641, CSS0008894, CSS0009050, CSS0028679, CSS0010998, CSS0030039, CSS0033170, CSS0014023, CSS0034740, CSS0047159, CSS0034912, CSS0018228, CSS0019054, CSS0042460, CSS0022476, CSS0000425, CSS0023813, CSS0001495, CSS0002163, CSS0004829, CSS0027544, CSS0027842, CSS0008883, CSS0030701, CSS0031074, CSS0031289, CSS0031656, CSS0013328, CSS0034471, CSS0014460, CSS0014632, CSS0016175, CSS0017231
